EMBL GEMs Flavobacterium soli DSM 19725: Mannan Metabolism
Organism: Flavobacterium soli DSM 19725
3 reactions and 1 gene.
The model file names no subsystems; reactions are grouped by the subsystem or pathway that their identifiers have in BiGG, VMH, KEGG or MetaCyc, so a group may be only a fragment of its pathway.

1. Hydrolysis of galactomannan (extracellular)
   149 H2O + Galactomannan (n=600 repeat units mannose, alpha-1,4 man) => 150 Galactomannan(n=4 repeat units mannose, alpha-1,4 man)  (extracellular space)
   Genes: WP_026705721.1

2. Hydrolysis of galactomannan (extracellular)
   99 H2O + Galactomannan (n=600 repeat units mannose, alpha-1,4 man) => 100 Galactomannan(n=6 repeat units mannose, alpha-1,4 man)  (extracellular space)
   Genes: WP_026705721.1

3. Hydrolysis of galactomannan (extracellular)
   124 H2O + Galactomannan (n=600 repeat units mannose, alpha-1,4 man) => 75 Galactomannan(n=4 repeat units mannose, alpha-1,4 man) + 50 Galactomannan(n=6 repeat units mannose, alpha-1,4 man)  (extracellular space)
   Genes: WP_026705721.1